# Peroxisome - Abiotrophia defectiva
KEGG pathway adc04146
Organism: Abiotrophia defectiva (Prokaryotes > Bacteria > Bacilli > Abiotrophia)
Projected from a reference pathway through KEGG orthologs, so not all of it need apply to this organism.
Only part of this genome's gene assignments is listed here.
Class: Cellular Processes > Transport and catabolism

Peroxisomes are essential organelles that play a key role in redox signalling and lipid homeostasis. They contribute to many crucial metabolic processes such as fatty acid oxidation, biosynthesis of ether lipids and free radical detoxification. The biogenesis of peroxisomes starts with the early peroxins PEX3, PEX16 and PEX19 and proceeds via several steps. The import of membrane proteins into peroxisomes needs PEX19 for recognition, targeting and insertion via docking at PEX3. Matrix proteins in the cytosol are recognized by peroxisomal targeting signals (PTS) and transported to the docking complex at the peroxisomal membrane. Peroxisomes' deficiencies lead to severe and often fatal inherited peroxisomal disorders (PD). PDs are usually classified in two groups. The first group is disorders of peroxisome biogenesis which include Zellweger syndrome, and the second group is single peroxisomal enzyme deficiencies.

## Genes
* mvk (FOC79_04990): mevalonate kinase [K00869; EC 2.7.1.36]
* FOC79_01090: superoxide dismutase [K04564; EC 1.15.1.1]
